CMP-3-deoxy-D-manno-octulosonate biosynthesis in Sedimenticola thiotaurini

Class: Nucleotide-sugar biosynthesis. Proteins placed by automatic annotation (unreviewed entries).

Sub-pathway: CMP-3-deoxy-D-manno-octulosonate from 3-deoxy-D-manno-octulosonate and CTP
Step 1 of 1: 3-deoxy-manno-octulosonate cytidylyltransferase (EC 2.7.7.38). Genes: kdsB (AAY24_03660, A0A0F7JVL4)
  3-deoxy-alpha-D-manno-oct-2-ulosonate + CTP = CMP-3-deoxy-beta-D-manno-octulosonate + diphosphate [RHEA:23448]
